L-valine biosynthesis in Clostridium cylindrosporum DSM 605

Class: Amino-acid biosynthesis. Proteins placed by automatic annotation (unreviewed entries).

Sub-pathway: L-valine from pyruvate
Step 1 of 4: acetolactate synthase (EC 2.2.1.6). Genes: ilvH (CLCY_1c04310, A0A0J8D5R7), ilvB (CLCY_11c00390, A0A0J8D9I5), ilvB (CLCY_1c04320, A0A0J8DA69)
  2 pyruvate + H(+) = (2S)-2-acetolactate + CO2 [RHEA:25249]
Step 2 of 4: ketol-acid reductoisomerase (NADP(+)) (EC 1.1.1.86); ketol-acid reductoisomerase [NAD(P)(+)] (EC 1.1.1.383). Genes: ilvC (CLCY_1c04370, A0A0J8DA74)
  (2R)-2,3-dihydroxy-3-methylbutanoate + NADP(+) = (2S)-2-acetolactate + NADPH + H(+) [RHEA:22068]
  (2R,3R)-2,3-dihydroxy-3-methylpentanoate + NADP(+) = (S)-2-ethyl-2-hydroxy-3-oxobutanoate + NADPH + H(+) [RHEA:13493]
Step 3 of 4: dihydroxy-acid dehydratase (EC 4.2.1.9). Genes: ilvD (CLCY_11c00400, A0A0J8G4V2)
  (2R,3R)-2,3-dihydroxy-3-methylpentanoate = (S)-3-methyl-2-oxopentanoate + H2O [RHEA:27694]
  (2R)-2,3-dihydroxy-3-methylbutanoate = 3-methyl-2-oxobutanoate + H2O [RHEA:24809]
Step 4 of 4: branched-chain-amino-acid transaminase (EC 2.6.1.42). Genes: ilvE (CLCY_1c03770, A0A0J8DA14)
  L-isoleucine + 2-oxoglutarate = (S)-3-methyl-2-oxopentanoate + L-glutamate [RHEA:24801]
  L-valine + 2-oxoglutarate = 3-methyl-2-oxobutanoate + L-glutamate [RHEA:24813]
  L-leucine + 2-oxoglutarate = 4-methyl-2-oxopentanoate + L-glutamate [RHEA:18321]
